LPS core biosynthesis in Leptospira gomenensis

Class: Bacterial outer membrane biogenesis. Proteins placed by automatic annotation (unreviewed entries).

Member: lipid IVA 3-deoxy-D-manno-octulosonic acid transferase (EC 2.4.99.12). Genes: EHQ17_13990 (A0A5F1Y9P3)
  lipid IVA (E. coli) + CMP-3-deoxy-beta-D-manno-octulosonate = alpha-Kdo-(2->6)-lipid IVA (E. coli) + CMP + H(+) [RHEA:28066]
